L-lysine biosynthesis via DAP pathway in Candidatus Vecturithrix granuli

Class: Amino-acid biosynthesis. Proteins placed by automatic annotation (unreviewed entries).

Sub-pathway: (S)-tetrahydrodipicolinate from L-aspartate
Step 1 of 4: aspartate kinase (EC 2.7.2.4). Genes: U27_00611 (A0A081C808)
  L-aspartate + ATP = 4-phospho-L-aspartate + ADP [RHEA:23776]
Step 2 of 4: aspartate-semialdehyde dehydrogenase (EC 1.2.1.11). Genes: asd (U27_00610, A0A081C807), asd (U27_00633, A0A081C830)
  L-aspartate 4-semialdehyde + phosphate + NADP(+) = 4-phospho-L-aspartate + NADPH + H(+) [RHEA:24284]
Step 3 of 4: 4-hydroxy-tetrahydrodipicolinate synthase (EC 4.3.3.7). Genes: dapA (U27_00604, A0A081C801)
  L-aspartate 4-semialdehyde + pyruvate = (2S,4S)-4-hydroxy-2,3,4,5-tetrahydrodipicolinate + H2O + H(+) [RHEA:34171]

Sub-pathway: DL-2,6-diaminopimelate from LL-2,6-diaminopimelate
Step 1 of 1: diaminopimelate epimerase (EC 5.1.1.7). Genes: dapF (U27_02169, A0A0S6WAT0)
  (2S,6S)-2,6-diaminopimelate = meso-2,6-diaminopimelate [RHEA:15393]

Sub-pathway: L-lysine from DL-2,6-diaminopimelate
Step 1 of 1: diaminopimelate decarboxylase (EC 4.1.1.20). Genes: lysA (U27_04934, A0A081C057)
  meso-2,6-diaminopimelate + H(+) = L-lysine + CO2 [RHEA:15101]
